Purine metabolism - Pelodictyon luteolum
KEGG pathway plt00230
Organism: Pelodictyon luteolum (Prokaryotes > Bacteria > Chlorobiota > Pelodictyon)
Genes are placed on KEGG's reference pathway by orthology. The organism may not use every step.
Class: Metabolism > Nucleotide metabolism

Guanine ribonucleotide biosynthesis, IMP => GDP,GTP (module M00050, complete in this genome)
1) IMP => Xanthosine 5'-phosphate. IMP + NAD+ + H2O <=> Xanthosine 5'-phosphate + NADH + H+ (R01130, EC 1.1.1.205). Catalysed by IMP dehydrogenase: Plut_0788.
2) Xanthosine 5'-phosphate => GMP. ATP + Xanthosine 5'-phosphate + Ammonia <=> AMP + Diphosphate + GMP (R01230, EC 6.3.5.2). Catalysed by GMP synthase (glutamine-hydrolysing): Plut_1946. Alternatively: ATP + Xanthosine 5'-phosphate + L-Glutamine + H2O <=> AMP + Diphosphate + GMP + L-Glutamate (R01231, EC 6.3.5.2). Catalysed by GMP synthase (glutamine-hydrolysing): Plut_1946.
3) GMP <=> GDP. ATP + GMP <=> ADP + GDP (R00332, EC 2.7.4.8). Catalysed by guanylate kinase: Plut_1773.
4) GDP <=> GTP. ATP + GDP <=> ADP + GTP (R00330, EC 2.7.4.6). Catalysed by nucleoside-diphosphate kinase: Plut_0229.

Adenine ribonucleotide biosynthesis, IMP => ADP,ATP (module M00049, complete in this genome)
1) IMP => N6-(1,2-Dicarboxyethyl)-AMP. GTP + IMP + L-Aspartate <=> GDP + Orthophosphate + N6-(1,2-Dicarboxyethyl)-AMP (R01135, EC 6.3.4.4). Catalysed by adenylosuccinate synthase: Plut_0213.
2) N6-(1,2-Dicarboxyethyl)-AMP => AMP. N6-(1,2-Dicarboxyethyl)-AMP <=> Fumarate + AMP (R01083, EC 4.3.2.2). Catalysed by adenylosuccinate lyase: Plut_1152.
3) AMP <=> ADP. ATP + AMP <=> 2 ADP (R00127, EC 2.7.4.3). Catalysed by adenylate kinase: Plut_0949.
4) ADP <=> ATP. ATP + NDP <=> ADP + Nucleoside triphosphate (R00331, EC 2.7.4.6). Catalysed by nucleoside-diphosphate kinase: Plut_0229.

De novo purine biosynthesis, PRPP + glutamine => IMP (module M00048, partly present)
1) 5-Phospho-alpha-D-ribose 1-diphosphate + L-Glutamine => 5-Phosphoribosylamine. 5-Phosphoribosylamine + Diphosphate + L-Glutamate <=> L-Glutamine + 5-Phospho-alpha-D-ribose 1-diphosphate + H2O (R01072, EC 2.4.2.14). Catalysed by amidophosphoribosyltransferase: Plut_0425.
2) 5-Phosphoribosylamine => 5'-Phosphoribosylglycinamide. ATP + 5-Phosphoribosylamine + Glycine <=> ADP + Orthophosphate + 5'-Phosphoribosylglycinamide (R04144, EC 6.3.4.13). Catalysed by phosphoribosylamine---glycine ligase: Plut_1653.
3) 5'-Phosphoribosylglycinamide => 5'-Phosphoribosyl-N-formylglycinamide. 10-Formyltetrahydrofolate + 5'-Phosphoribosylglycinamide <=> Tetrahydrofolate + 5'-Phosphoribosyl-N-formylglycinamide (R04325, EC 2.1.2.2). Catalysed by phosphoribosylglycinamide formyltransferase 1: Plut_0431.
4) 5'-Phosphoribosyl-N-formylglycinamide => 2-(Formamido)-N1-(5'-phosphoribosyl)acetamidine. ATP + 5'-Phosphoribosyl-N-formylglycinamide + L-Glutamine + H2O <=> ADP + Orthophosphate + 2-(Formamido)-N1-(5'-phosphoribosyl)acetamidine + L-Glutamate (R04463, EC 6.3.5.3). Catalysed by phosphoribosylformylglycinamidine synthase subunit PurS: Plut_1326; phosphoribosylformylglycinamidine synthase subunit PurQ / glutaminase: Plut_1325; phosphoribosylformylglycinamidine synthase subunit PurL: Plut_1089.
5) 2-(Formamido)-N1-(5'-phosphoribosyl)acetamidine => Aminoimidazole ribotide. ATP + 2-(Formamido)-N1-(5'-phosphoribosyl)acetamidine <=> ADP + Orthophosphate + Aminoimidazole ribotide (R04208, EC 6.3.3.1). Catalysed by phosphoribosylformylglycinamidine cyclo-ligase: Plut_2059.
6) Aminoimidazole ribotide => 5-Carboxyamino-1-(5-phospho-D-ribosyl)imidazole. Reaction R07404. No gene is listed for this step.
7) 5-Carboxyamino-1-(5-phospho-D-ribosyl)imidazole <=> 1-(5-Phospho-D-ribosyl)-5-amino-4-imidazolecarboxylate (R07405, EC 5.4.99.18). Catalysed by 5-(carboxyamino)imidazole ribonucleotide mutase: Plut_1580.
8) 1-(5-Phospho-D-ribosyl)-5-amino-4-imidazolecarboxylate <=> 1-(5'-Phosphoribosyl)-5-amino-4-(N-succinocarboxamide)-imidazole. ATP + 1-(5-Phospho-D-ribosyl)-5-amino-4-imidazolecarboxylate + L-Aspartate <=> ADP + Orthophosphate + 1-(5'-Phosphoribosyl)-5-amino-4-(N-succinocarboxamide)-imidazole (R04591, EC 6.3.2.6). Catalysed by phosphoribosylaminoimidazole-succinocarboxamide synthase: Plut_1194.
9) 1-(5'-Phosphoribosyl)-5-amino-4-(N-succinocarboxamide)-imidazole <=> 1-(5'-Phosphoribosyl)-5-amino-4-imidazolecarboxamide. 1-(5'-Phosphoribosyl)-5-amino-4-(N-succinocarboxamide)-imidazole <=> Fumarate + 1-(5'-Phosphoribosyl)-5-amino-4-imidazolecarboxamide (R04559, EC 4.3.2.2). Catalysed by adenylosuccinate lyase: Plut_1152.
10) 1-(5'-Phosphoribosyl)-5-amino-4-imidazolecarboxamide => 1-(5'-Phosphoribosyl)-5-formamido-4-imidazolecarboxamide. 10-Formyltetrahydrofolate + 1-(5'-Phosphoribosyl)-5-amino-4-imidazolecarboxamide <=> Tetrahydrofolate + 1-(5'-Phosphoribosyl)-5-formamido-4-imidazolecarboxamide (R04560, EC 2.1.2.3). Catalysed by phosphoribosylaminoimidazolecarboxamide formyltransferase / IMP cyclohydrolase: Plut_0432.
11) 1-(5'-Phosphoribosyl)-5-formamido-4-imidazolecarboxamide <=> IMP. IMP + H2O <=> 1-(5'-Phosphoribosyl)-5-formamido-4-imidazolecarboxamide (R01127, EC 3.5.4.10). Catalysed by phosphoribosylaminoimidazolecarboxamide formyltransferase / IMP cyclohydrolase: Plut_0432.

Deoxyribonucleotide biosynthesis, ADP/GDP/CDP/UDP => dATP/dGTP/dCTP/dUTP (module M00053, partly present)
1) ADP => dADP. dADP + Thioredoxin disulfide + H2O <=> Thioredoxin + ADP (R02017, EC 1.17.4.1). Catalysed by ribonucleoside-diphosphate reductase alpha chain: Plut_0577.
2) dADP <=> dATP. ATP + dADP <=> ADP + dATP (R01137, EC 2.7.4.6). Catalysed by nucleoside-diphosphate kinase: Plut_0229.
3) New starting compound: GDP => dGDP. dGDP + Thioredoxin disulfide + H2O <=> GDP + Thioredoxin (R02019, EC 1.17.4.1). Catalysed by ribonucleoside-diphosphate reductase alpha chain: Plut_0577.
4) dGDP <=> dGTP. ATP + dGDP <=> ADP + dGTP (R01857, EC 2.7.4.6). Catalysed by nucleoside-diphosphate kinase: Plut_0229.
5) New starting compound: CDP => dCDP. dCDP + Thioredoxin disulfide + H2O <=> Thioredoxin + CDP (R02024, EC 1.17.4.1). Catalysed by ribonucleoside-diphosphate reductase alpha chain: Plut_0577.
6) dCDP => dCTP. ATP + dCDP <=> ADP + dCTP (R02326, EC 2.7.4.6). Catalysed by nucleoside-diphosphate kinase: Plut_0229.
7) New starting compound: UDP => dUDP. dUDP + Thioredoxin disulfide + H2O <=> Thioredoxin + UDP (R02018, EC 1.17.4.1). Catalysed by ribonucleoside-diphosphate reductase alpha chain: Plut_0577.
8) dUDP => dUTP. ATP + dUDP <=> ADP + dUTP (R02331, EC 2.7.4.6). Catalysed by nucleoside-diphosphate kinase: Plut_0229.

Adenine ribonucleotide degradation, AMP => Urate (module M00958, partly present)
1) AMP => IMP. Reaction R00181. No gene is listed for this step.
2) IMP => Inosine. IMP + H2O <=> Inosine + Orthophosphate (R01126, EC 3.1.3.5). Catalysed by 5'/3'-nucleotidase: Plut_0361.
3) From the substrate of step 1: AMP => Adenosine. AMP + H2O <=> Adenosine + Orthophosphate (R00183, EC 3.1.3.5). Catalysed by 5'/3'-nucleotidase: Plut_0361.
4) Adenosine => Inosine. Adenosine + H2O <=> Inosine + Ammonia (R01560, EC 3.5.4.4). Catalysed by purine-nucleoside/S-methyl-5'-thioadenosine phosphorylase / adenosine deaminase: Plut_2101.
5) Inosine <=> Hypoxanthine. Inosine + Orthophosphate <=> Hypoxanthine + alpha-D-Ribose 1-phosphate (R01863, EC 2.4.2.1). Catalysed by purine-nucleoside phosphorylase: Plut_0477; purine-nucleoside/S-methyl-5'-thioadenosine phosphorylase / adenosine deaminase: Plut_2101.
6) Hypoxanthine => Xanthine. Reaction R01768 or R01769. No gene is listed for this step.
7) Xanthine => Urate. Reaction R02103 or R02107. No gene is listed for this step.

Guanine ribonucleotide degradation, GMP => Urate (module M00959, partly present)
1) GMP => Guanosine. GMP + H2O <=> Guanosine + Orthophosphate (R01227, EC 3.1.3.5). Catalysed by 5'/3'-nucleotidase: Plut_0361.
2) Guanosine <=> Guanine. Guanosine + Orthophosphate <=> Guanine + alpha-D-Ribose 1-phosphate (R02147, EC 2.4.2.1). Catalysed by purine-nucleoside phosphorylase: Plut_0477; purine-nucleoside/S-methyl-5'-thioadenosine phosphorylase / adenosine deaminase: Plut_2101.
3) Guanine => Xanthine. Reaction R01676. No gene is listed for this step.
4) Xanthine => Urate. Reaction R02103 or R02107. No gene is listed for this step.

Further reactions
- D-Ribose 5-phosphate => 5-Phospho-alpha-D-ribose 1-diphosphate. ATP + D-Ribose 5-phosphate <=> AMP + 5-Phospho-alpha-D-ribose 1-diphosphate (R01049, EC 2.7.6.1). Catalysed by ribose-phosphate pyrophosphokinase: Plut_1341.
- 1-(5'-Phosphoribosyl)-5-amino-4-imidazolecarboxamide <=> 5-Amino-4-imidazolecarboxyamide. 1-(5'-Phosphoribosyl)-5-amino-4-imidazolecarboxamide + Diphosphate <=> 5-Amino-4-imidazolecarboxyamide + 5-Phospho-alpha-D-ribose 1-diphosphate (R04378, EC 2.4.2.7). Catalysed by adenine phosphoribosyltransferase: Plut_1727.
- Adenine => Hypoxanthine. Adenine + H2O <=> Hypoxanthine + Ammonia (R01244, EC 3.5.4.2). Catalysed by adenine deaminase: Plut_1524.
- Hypoxanthine => IMP. IMP + Diphosphate <=> Hypoxanthine + 5-Phospho-alpha-D-ribose 1-diphosphate (R01132, EC 2.4.2.8). Catalysed by hypoxanthine phosphoribosyltransferase: Plut_1525.
- Adenine <=> Deoxyadenosine. Deoxyadenosine + Orthophosphate <=> Adenine + 2-Deoxy-D-ribose 1-phosphate (R02557, EC 2.4.2.1). Catalysed by purine-nucleoside phosphorylase: Plut_0477.
- dAMP <=> dADP. ATP + dAMP <=> ADP + dADP (R01547, EC 2.7.4.3). Catalysed by adenylate kinase: Plut_0949.
- dAMP <=> Deoxyadenosine. dAMP + H2O <=> Deoxyadenosine + Orthophosphate (R02088, EC 3.1.3.5). Catalysed by 5'/3'-nucleotidase: Plut_0361.
- Deoxyinosine <=> Hypoxanthine. Deoxyinosine + Orthophosphate <=> Hypoxanthine + 2-Deoxy-D-ribose 1-phosphate (R02748, EC 2.4.2.1). Catalysed by purine-nucleoside phosphorylase: Plut_0477.
- AMP <=> Adenine. AMP + Diphosphate <=> Adenine + 5-Phospho-alpha-D-ribose 1-diphosphate (R00190, EC 2.4.2.7). Catalysed by adenine phosphoribosyltransferase: Plut_1727.
- Adenosine <=> Adenine. Adenosine + Orthophosphate <=> Adenine + alpha-D-Ribose 1-phosphate (R01561, EC 2.4.2.1). Catalysed by purine-nucleoside phosphorylase: Plut_0477; purine-nucleoside/S-methyl-5'-thioadenosine phosphorylase / adenosine deaminase: Plut_2101.
- Xanthine => Xanthosine 5'-phosphate. Xanthosine 5'-phosphate + Diphosphate <=> Xanthine + 5-Phospho-alpha-D-ribose 1-diphosphate (R02142, EC 2.4.2.8). Catalysed by hypoxanthine phosphoribosyltransferase: Plut_1525.
- Xanthosine 5'-phosphate => Xanthosine. Xanthosine 5'-phosphate + H2O <=> Xanthosine + Orthophosphate (R02719, EC 3.1.3.5). Catalysed by 5'/3'-nucleotidase: Plut_0361.
- Xanthosine <=> Xanthine. Xanthosine + Orthophosphate <=> Xanthine + alpha-D-Ribose 1-phosphate (R02297, EC 2.4.2.1). Catalysed by purine-nucleoside phosphorylase: Plut_0477.
- ADP => P1,P4-Bis(5'-adenosyl)tetraphosphate. ADP + ATP <=> Orthophosphate + P1,P4-Bis(5'-adenosyl)tetraphosphate (R00126, EC 2.7.7.53). Catalysed by ATP adenylyltransferase: Plut_0735.
- 3',5'-Cyclic AMP => AMP. 3',5'-Cyclic AMP + H2O <=> AMP (R00191, EC 3.1.4.53). Catalysed by 3',5'-cyclic-AMP phosphodiesterase: Plut_1594.
- Guanine => GMP. GMP + Diphosphate <=> Guanine + 5-Phospho-alpha-D-ribose 1-diphosphate (R01229, EC 2.4.2.8). Catalysed by hypoxanthine phosphoribosyltransferase: Plut_1525.
- dGTP => dGMP. dGTP + H2O <=> dGMP + Diphosphate (R01855, EC 3.6.1.-). Catalysed by XTP/dITP diphosphohydrolase: Plut_0445.
- dGMP <=> Deoxyguanosine. dGMP + H2O <=> Deoxyguanosine + Orthophosphate (R01968, EC 3.1.3.5). Catalysed by 5'/3'-nucleotidase: Plut_0361.
- dGMP <=> dGDP. ATP + dGMP <=> ADP + dGDP (R02090, EC 2.7.4.8). Catalysed by guanylate kinase: Plut_1773.
- N6-Succino-2-amino-2'-deoxyadenylate => dZMP. N6-Succino-2-amino-2'-deoxyadenylate <=> dZMP + Fumarate (R12851, EC 4.3.2.2). Catalysed by adenylosuccinate lyase: Plut_1152.
- dZMP => dZDP. dZMP + ATP <=> dZDP + ADP (R12852, EC 2.7.4.8). Catalysed by guanylate kinase: Plut_1773.
- dZDP => dZTP. dZDP + ATP <=> dZTP + ADP (R12853, EC 2.7.4.6). Catalysed by nucleoside-diphosphate kinase: Plut_0229.
- Deoxyguanosine <=> Guanine. Deoxyguanosine + Orthophosphate <=> Guanine + 2-Deoxy-D-ribose 1-phosphate (R01969, EC 2.4.2.1). Catalysed by purine-nucleoside phosphorylase: Plut_0477.
- GTP => Guanosine 3'-diphosphate 5'-triphosphate. ATP + GTP <=> AMP + Guanosine 3'-diphosphate 5'-triphosphate (R00429, EC 2.7.6.5). Catalysed by GTP diphosphokinase / guanosine-3',5'-bis(diphosphate) 3'-diphosphatase: Plut_0392.
- Guanosine 3'-diphosphate 5'-triphosphate <=> Guanosine 3',5'-bis(diphosphate). Guanosine 3'-diphosphate 5'-triphosphate + H2O <=> Guanosine 3',5'-bis(diphosphate) + Orthophosphate (R03409, EC 3.6.1.11, 3.6.1.40). Catalysed by exopolyphosphatase / guanosine-5'-triphosphate,3'-diphosphate pyrophosphatase: Plut_1684, Plut_2062.
- Guanosine 3',5'-bis(diphosphate) <=> GDP. Guanosine 3',5'-bis(diphosphate) + H2O <=> GDP + Diphosphate (R00336, EC 3.1.7.2). Catalysed by GTP diphosphokinase / guanosine-3',5'-bis(diphosphate) 3'-diphosphatase: Plut_0392.
- IDP <=> ITP. ATP + IDP <=> ADP + ITP (R00722, EC 2.7.4.6). Catalysed by nucleoside-diphosphate kinase: Plut_0229.
- ITP => IMP. ITP + H2O <=> IMP + Diphosphate (R00720, EC 3.6.1.66). Catalysed by XTP/dITP diphosphohydrolase: Plut_0445.
- XTP => Xanthosine 5'-phosphate. XTP + H2O <=> Xanthosine 5'-phosphate + Diphosphate (R02720, EC 3.6.1.66). Catalysed by XTP/dITP diphosphohydrolase: Plut_0445.
- dIDP <=> dITP. ATP + dIDP <=> ADP + dITP (R03530, EC 2.7.4.6). Catalysed by nucleoside-diphosphate kinase: Plut_0229.
- dITP => 2'-Deoxyinosine 5'-phosphate. dITP + H2O <=> 2'-Deoxyinosine 5'-phosphate + Diphosphate (R03531, EC 3.6.1.66). Catalysed by XTP/dITP diphosphohydrolase: Plut_0445.
- 2',3'-Cyclic AMP => 3'-AMP. 2',3'-Cyclic AMP + H2O <=> 3'-AMP (R03537, EC 3.1.4.16). Catalysed by 2',3'-cyclic-nucleotide 2'-phosphodiesterase: Plut_0460.
- 3'-AMP => Adenosine. 3'-AMP + H2O <=> Adenosine + Orthophosphate (R01562, EC 3.1.3.6). Catalysed by 5'/3'-nucleotidase: Plut_0361.
- 2',3'-Cyclic GMP => Guanosine 3'-phosphate. 2',3'-Cyclic GMP + H2O <=> Guanosine 3'-phosphate (R05135, EC 3.1.4.16). Catalysed by 2',3'-cyclic-nucleotide 2'-phosphodiesterase: Plut_0460.
- Guanosine 3'-phosphate => Guanosine. Guanosine 3'-phosphate + H2O <=> Guanosine + Orthophosphate (R02148, EC 3.1.3.6). Catalysed by 5'/3'-nucleotidase: Plut_0361.
- Sulfate => Adenylyl sulfate. ATP + Sulfate <=> Diphosphate + Adenylyl sulfate (R00529, EC 2.7.7.4). Catalysed by bifunctional enzyme CysN/CysC: Plut_1559; sulfate adenylyltransferase subunit 2: Plut_1560.
- Adenylyl sulfate => 3'-Phosphoadenylyl sulfate. ATP + Adenylyl sulfate <=> ADP + 3'-Phosphoadenylyl sulfate (R00509, EC 2.7.1.25). Catalysed by bifunctional enzyme CysN/CysC: Plut_1559.
- Adenylyl sulfate => P1,P4-Bis(5'-adenosyl)tetraphosphate. Adenylyl sulfate + ATP <=> Sulfate + P1,P4-Bis(5'-adenosyl)tetraphosphate (R01618, EC 2.7.7.53). Catalysed by ATP adenylyltransferase: Plut_0735.

Modules complete in this genome
- Adenine ribonucleotide biosynthesis, IMP => ADP,ATP (M00049)
- Guanine ribonucleotide biosynthesis, IMP => GDP,GTP (M00050)
- PRPP biosynthesis, ribose-5P => PRPP (M00005)
